L-histidine biosynthesis in Daejeonella rubra

Class: Amino-acid biosynthesis. Proteins placed by automatic annotation (unreviewed entries).

Sub-pathway: L-histidine from 5-phospho-alpha-D-ribose 1-diphosphate
Step 1 of 9: ATP phosphoribosyltransferase (EC 2.4.2.17). Genes: hisG (SAMN05421813_102173, A0A1G9MZI9)
  1-(5-phospho-beta-D-ribosyl)-ATP + diphosphate = 5-phospho-alpha-D-ribose 1-diphosphate + ATP [RHEA:18473]
Step 3 of 9: phosphoribosyl-AMP cyclohydrolase (EC 3.5.4.19); phosphoribosyl-ATP diphosphatase (EC 3.6.1.31). Genes: hisI (SAMN05421813_102166, A0A1G9MZ12)
  1-(5-phospho-beta-D-ribosyl)-5'-AMP + H2O = 1-(5-phospho-beta-D-ribosyl)-5-[(5-phospho-beta-D-ribosylamino)methylideneamino]imidazole-4-carboxamide [RHEA:20049]
  1-(5-phospho-beta-D-ribosyl)-ATP + H2O = 1-(5-phospho-beta-D-ribosyl)-5'-AMP + diphosphate + H(+) [RHEA:22828]
Step 4 of 9: 1-(5-phosphoribosyl)-5-[(5-phosphoribosylamino)methylideneamino]imidazole-4-carboxamide isomerase (EC 5.3.1.16). Genes: hisA (SAMN05421813_102168, A0A1G9MYW4)
  1-(5-phospho-beta-D-ribosyl)-5-[(5-phospho-beta-D-ribosylamino)methylideneamino]imidazole-4-carboxamide = 5-[(5-phospho-1-deoxy-D-ribulos-1-ylimino)methylamino]-1-(5-phospho-beta-D-ribosyl)imidazole-4-carboxamide [RHEA:15469]
Step 5 of 9: imidazole glycerol-phosphate synthase (EC 4.3.2.10). Genes: hisF (SAMN05421813_102167, A0A1G9N0J3)
  5-[(5-phospho-1-deoxy-D-ribulos-1-ylimino)methylamino]-1-(5-phospho-beta-D-ribosyl)imidazole-4-carboxamide + L-glutamine = D-erythro-1-(imidazol-4-yl)glycerol 3-phosphate + 5-amino-1-(5-phospho-beta-D-ribosyl)imidazole-4-carboxamide + L-glutamate + H(+) [RHEA:24793]
Step 5 of 9: imidazole glycerol-phosphate synthase (EC 4.3.2.10); glutaminase (EC 3.5.1.2). Genes: hisH (SAMN05421813_102169, A0A1G9MYQ3), hisH (SAMN05421813_12713, A0A1G9WV84)
  5-[(5-phospho-1-deoxy-D-ribulos-1-ylimino)methylamino]-1-(5-phospho-beta-D-ribosyl)imidazole-4-carboxamide + L-glutamine = D-erythro-1-(imidazol-4-yl)glycerol 3-phosphate + 5-amino-1-(5-phospho-beta-D-ribosyl)imidazole-4-carboxamide + L-glutamate + H(+) [RHEA:24793]
  L-glutamine + H2O = L-glutamate + NH4(+) [RHEA:15889]
Step 6 of 9: imidazoleglycerol-phosphate dehydratase (EC 4.2.1.19); histidinol-phosphatase (EC 3.1.3.15). Genes: hisB (SAMN05421813_102170, A0A1G9MYX0)
  D-erythro-1-(imidazol-4-yl)glycerol 3-phosphate = 3-(imidazol-4-yl)-2-oxopropyl phosphate + H2O [RHEA:11040]
  L-histidinol phosphate + H2O = L-histidinol + phosphate [RHEA:14465]
Step 7 of 9: histidinol-phosphate transaminase (EC 2.6.1.9). Genes: hisC (SAMN05421813_102171, A0A1G9N044)
  L-histidinol phosphate + 2-oxoglutarate = 3-(imidazol-4-yl)-2-oxopropyl phosphate + L-glutamate [RHEA:23744]
Step 9 of 9: histidinol dehydrogenase (EC 1.1.1.23). Genes: hisD (SAMN05421813_102172, A0A1G9N0Y7)
  L-histidinol + 2 NAD(+) + H2O = L-histidine + 2 NADH + 3 H(+) [RHEA:20641]
